Glycolysis / Gluconeogenesis - Peptoniphilus equinus
KEGG pathway pequ00010
Organism: Peptoniphilus equinus (Prokaryotes > Bacteria > other Bacillota > Peptoniphilus)
Projected from a reference pathway through KEGG orthologs, so not all of it need apply to this organism.
Class: Metabolism > Carbohydrate metabolism

Glycolysis, core module involving three-carbon compounds (module M00002, complete in this genome):
1. Glycerone phosphate <=> D-Glyceraldehyde 3-phosphate. D-Glyceraldehyde 3-phosphate <=> Glycerone phosphate (R01015, EC 5.3.1.1). Catalysed by triosephosphate isomerase (TIM): tpiA (O6R05_07390).
2. D-Glyceraldehyde 3-phosphate <=> 3-Phospho-D-glyceroyl phosphate. D-Glyceraldehyde 3-phosphate + Orthophosphate + NAD+ <=> 3-Phospho-D-glyceroyl phosphate + NADH + H+ (R01061, EC 1.2.1.12). Catalysed by glyceraldehyde 3-phosphate dehydrogenase (phosphorylating): gap (O6R05_07400).
3. 3-Phospho-D-glyceroyl phosphate <=> 3-Phospho-D-glycerate. ATP + 3-Phospho-D-glycerate <=> ADP + 3-Phospho-D-glyceroyl phosphate (R01512, EC 2.7.2.3). Catalysed by phosphoglycerate kinase: O6R05_07395.
4. 3-Phospho-D-glycerate <=> 2-Phospho-D-glycerate. 2-Phospho-D-glycerate <=> 3-Phospho-D-glycerate (R01518, EC 5.4.2.12). Catalysed by 2,3-bisphosphoglycerate-independent phosphoglycerate mutase: gpmI (O6R05_07385).
5. 2-Phospho-D-glycerate <=> Phosphoenolpyruvate. 2-Phospho-D-glycerate <=> Phosphoenolpyruvate + H2O (R00658, EC 4.2.1.11). Catalysed by enolase 1/2/3: eno (O6R05_07380).
6. Phosphoenolpyruvate => Pyruvate. ATP + Pyruvate <=> ADP + Phosphoenolpyruvate (R00200, EC 2.7.1.40). Catalysed by pyruvate kinase: pyk (O6R05_07210).

Glycolysis (Embden-Meyerhof pathway), glucose => pyruvate (module M00001, partly present):
1. alpha-D-Glucose => alpha-D-Glucose 6-phosphate. Reaction R01786 or R02189 or R09085. No gene is listed for this step.
2. alpha-D-Glucose 6-phosphate <=> D-Fructose 6-phosphate (R13199, EC 5.3.1.9). Catalysed by glucose-6-phosphate isomerase: O6R05_01570.
3. D-Fructose 6-phosphate => D-Fructose 1,6-bisphosphate. ATP + D-Fructose 6-phosphate <=> ADP + D-Fructose 1,6-bisphosphate (R00756, EC 2.7.1.11). Catalysed by 6-phosphofructokinase 1: pfkA (O6R05_07215).
4. D-Fructose 1,6-bisphosphate <=> Glycerone phosphate + D-Glyceraldehyde 3-phosphate (R01068, EC 4.1.2.13). Catalysed by fructose-bisphosphate aldolase, class I: O6R05_00540; fructose-bisphosphate aldolase, class II: O6R05_05055.
5. Glycerone phosphate <=> D-Glyceraldehyde 3-phosphate. Reaction R01015 (tpiA), as in step 1 of module M00002.
6. D-Glyceraldehyde 3-phosphate <=> 3-Phospho-D-glyceroyl phosphate. Reaction R01061 (gap), as in step 2 of module M00002.
7. 3-Phospho-D-glyceroyl phosphate <=> 3-Phospho-D-glycerate. Reaction R01512 (O6R05_07395), as in step 3 of module M00002.
8. 3-Phospho-D-glycerate <=> 2-Phospho-D-glycerate. Reaction R01518 (gpmI), as in step 4 of module M00002.
9. 2-Phospho-D-glycerate <=> Phosphoenolpyruvate. Reaction R00658 (eno), as in step 5 of module M00002.
10. Phosphoenolpyruvate => Pyruvate. Reaction R00200 (pyk), as in step 6 of module M00002.

Further reactions:
- D-Fructose 1,6-bisphosphate => D-Fructose 6-phosphate. D-Fructose 1,6-bisphosphate + H2O <=> D-Fructose 6-phosphate + Orthophosphate (R00762, EC 3.1.3.11). Catalysed by fructose-1,6-bisphosphatase II: glpX (O6R05_04265).
- Pyruvate <=> Acetyl-CoA. 2 Reduced ferredoxin + Acetyl-CoA + CO2 + 2 H+ <=> 2 Oxidized ferredoxin + Pyruvate + CoA (R01196, EC 1.2.7.1). Catalysed by pyruvate-ferredoxin/flavodoxin oxidoreductase: nifJ (O6R05_07700), nifJ (O6R05_04000).
- alpha-D-Glucose 6-phosphate <=> beta-D-Glucose 6-phosphate (R02739, EC 5.3.1.9). Catalysed by glucose-6-phosphate isomerase: O6R05_01570.
- alpha-D-Glucose 6-phosphate <=> beta-D-Fructose 6-phosphate (R02740, EC 5.3.1.9). Catalysed by glucose-6-phosphate isomerase: O6R05_01570.
- Pyruvate <=> Phosphoenolpyruvate. ATP + Pyruvate + H2O <=> AMP + Phosphoenolpyruvate + Orthophosphate (R00199, EC 2.7.9.2). Catalysed by pyruvate, water dikinase: ppsA (O6R05_06640).
- D-Glucose 1-phosphate <=> alpha-D-Glucose 6-phosphate (R00959, EC 5.4.2.2). Catalysed by phosphoglucomutase: O6R05_06675.

Modules complete in this genome:
- Glycolysis, core module involving three-carbon compounds (M00002)
- Pyruvate oxidation, pyruvate => acetyl-CoA (M00307)
